Malonyl-CoA biosynthesis in Spirosoma taeanense

Class: Lipid metabolism. Proteins placed by automatic annotation (unreviewed entries).

Sub-pathway: malonyl-CoA from acetyl-CoA
Step 1 of 1: biotin carboxylase (EC 6.3.4.14). Genes: accC (HNV11_21690, A0A6M5YDX3)
  N(6)-biotinyl-L-lysyl-[protein] + hydrogencarbonate + ATP = N(6)-carboxybiotinyl-L-lysyl-[protein] + ADP + phosphate + H(+) [RHEA:13501]
Step 1 of 1: acetyl-CoA carboxytransferase (EC 2.1.3.15). Genes: accD (HNV11_01375, A0A6M5Y4K1), accA (HNV11_08525, A0A6M5Y7N6)
  N(6)-carboxybiotinyl-L-lysyl-[protein] + acetyl-CoA = N(6)-biotinyl-L-lysyl-[protein] + malonyl-CoA [RHEA:54728]

Not placed at a step:
Other members. Genes: accC (HNV11_04950, A0A6M5Y4Q9)
